D-alanine biosynthesis in Rhodococcus koreensis

Class: Amino-acid biosynthesis. Proteins placed by automatic annotation (unreviewed entries).

Sub-pathway: D-alanine from L-alanine
Step 1 of 1: alanine racemase (EC 5.1.1.1). Genes: SAMN04490239_2682 (A0A1H4PDF8)
  L-alanine = D-alanine [RHEA:20249]
